Photosynthesis > photophosphorylation > photosystem I > PS-I complex > component PsaD
Eucalyptus grandis, MapMan bin assignment (PLAZA 5.0)

Identifier: 1.1.4.2.4
Parent bin: Photosynthesis > photophosphorylation > photosystem I > PS-I complex

Genes assigned to this bin (2):
- Eucgr.H03534
- LOC104424499 (photosystem I reaction center subunit II, chloroplastic)
